Organism: Mus musculus (translated from human by orthology)
Evidence: text mining, prediction, high-throughput screens or automatic expansion of pathway diagrams; not curated as such by hand

Text-mined or predicted regulation:
- Klf2 (Krueppel-like factor 2) represses transcription of [this gene product] [GEREDB; PMID 15718498]
- Klf5 (Krueppel-like factor 5) induces transcription of [this gene product] [GEREDB; PMID 10865841]
- Ppard (Peroxisome proliferator-activated receptor delta) represses transcription of [this gene product] [GEREDB; PMID 17724132]
- Transcription factors without a cited paper, each regulates transcription of [this gene product]: Cebpb, Cebpd, Creb1, E2f4, Myb, Nfic [RegNetwork, TRED, DoRothEA confidence D]; Ctcf, Esr1, Foxa1, Gata3, Hnf4a, Prdm14, Runx1, Stat1, Tfap2c [PAZAR, DoRothEA confidence D]; E2f1, E2f7, Lhx2, Pax6 [ReMap, DoRothEA confidence D]; Fosl2 [ENCODE-proximal]

Target: F3
Identifier: A0A0R4J088